Complex: Predicted complex DMRTB1-TRIM11
Organism: Homo sapiens
Complex Portal accession: CPX-22743

Components:
TRIM11 (E3 ubiquitin-protein ligase TRIM11, UniProt Q96F44)
DMRTB1 (Doublesex- and mab-3-related transcription factor B1, UniProt Q96MA1)

hu.MAP: huMAP3_11536.1
Evidence: machine learning method evidence used in automatic assertion (ECO:0008004)